Fatty acid activation in Henriciella marina DSM 19595
Subsystem of EMBL GEMs Henriciella marina DSM 19595, a genome-scale metabolic model of Henriciella marina DSM 19595. It holds 6 reactions and 5 genes.
The model file names no subsystems; reactions are grouped by the subsystem or pathway that their identifiers have in BiGG, VMH, KEGG or MetaCyc, so a group may be only a fragment of its pathway.

1. Fatty acid  CoA ligase  hexadecanoate, EC 6.2.1.3
   ATP + CoA + Hexadecanoate (n-C16:0) -> AMP + Palmitoyl-CoA (n-C16:0CoA) + Diphosphate  (cytosol)
   Genes: WP_018146734.1 or WP_018147436.1 or WP_018147747.1 or WP_018147787.1 or WP_018147838.1

2. Fatty acid  CoA ligase  hexadecenoate
   ATP + CoA + Hexadecenoate (n-C16:1) -> AMP + Hexadecenoyl-CoA (n-C16:1CoA) + Diphosphate  (cytosol)
   Genes: WP_018146734.1 or WP_018147436.1 or WP_018147747.1 or WP_018147787.1

3. Fatty acid  CoA ligase  octadecanoate, EC 6.2.1.3
   ATP + CoA + Octadecanoate (n-C18:0) -> AMP + Diphosphate + Stearoyl-CoA (n-C18:0CoA)  (cytosol)
   Genes: WP_018147787.1

4. Fatty acid  CoA ligase  octadecenoate
   ATP + CoA + Octadecenoate (n-C18:1) -> AMP + Octadecenoyl-CoA (n-C18:1CoA) + Diphosphate  (cytosol)
   Genes: WP_018146734.1 or WP_018147436.1 or WP_018147747.1 or WP_018147787.1

5. Fatty-acid--CoA ligase
   ATP + CoA + Arachidic acid -> AMP + Diphosphate + Arachidyl coenzyme A  (cytosol)
   Genes: WP_018147787.1

6. Fatty-acid--CoA ligase (octanoate), EC 6.2.1.3
   ATP + CoA + Octanoate (n-C8:0) -> AMP + Octanoyl-CoA (n-C8:0CoA) + Diphosphate  (cytosol)
   Genes: WP_018147787.1